Pathway: Starch and sucrose metabolism - Noviherbaspirillum sp. UKPF54
KEGG pathway nok00500
Organism: Noviherbaspirillum sp. UKPF54 (Prokaryotes > Bacteria > Betaproteobacteria > Noviherbaspirillum)
Genes are placed on KEGG's reference pathway by orthology. The organism may not use every step.
Class: Metabolism > Carbohydrate metabolism

[Trehalose biosynthesis, D-glucose-1P => trehalose (module M00565, partly present)]
Step 1: D-Glucose 1-phosphate => ADP-glucose. Reaction R00948. No gene is listed for this step.
Step 2: ADP-glucose => Amylose. ADP-glucose + Amylose <=> ADP + Amylose (R02421, EC 2.4.1.21). Catalysed by starch synthase: glgA (FAY22_05020).
Step 3: Amylose <=> Starch (R02110, EC 2.4.1.18). Catalysed by 1,4-alpha-glucan branching enzyme: glgB (FAY22_05045).
Step 4: Starch => Maltodextrin. Starch + n H2O <=> (n+1) Maltodextrin (R11261, EC 3.2.1.68). Catalysed by isoamylase: glgX (FAY22_05025), glgX (FAY22_05050).
Step 5: Maltodextrin <=> 1-alpha-D-[(1->4)-alpha-D-Glucosyl](n-1)-alpha-D-glucopyranoside (R01824, EC 5.4.99.15). Catalysed by (1->4)-alpha-D-glucan 1-alpha-D-glucosylmutase: treY (FAY22_05065).
Step 6: 1-alpha-D-[(1->4)-alpha-D-Glucosyl](n-1)-alpha-D-glucopyranoside => alpha,alpha-Trehalose. 1-alpha-D-[(1->4)-alpha-D-Glucosyl](n-1)-alpha-D-glucopyranoside + H2O <=> alpha,alpha-Trehalose + Maltodextrin (R11256, EC 3.2.1.141). Catalysed by maltooligosyltrehalose trehalohydrolase: treZ (FAY22_05055).

[Further reactions]
* D-Glucose 1-phosphate => UDP-glucose. UTP + D-Glucose 1-phosphate <=> Diphosphate + UDP-glucose (R00289, EC 2.7.7.9). Catalysed by UTP--glucose-1-phosphate uridylyltransferase: galU (FAY22_03105), galU (FAY22_06265).
* Starch => D-Glucose 1-phosphate. Starch + Orthophosphate <=> Amylose + D-Glucose 1-phosphate (R02111, EC 2.4.1.1). Catalysed by 4-alpha-glucanotransferase: malQ (FAY22_05060).
* D-Glucose 1-phosphate <=> D-Glucose 6-phosphate (R08639, EC 5.4.2.2). Catalysed by phosphomannomutase / phosphoglucomutase: FAY22_13290, FAY22_05580.
* D-Glucose 1-phosphate => CDP-glucose. CTP + D-Glucose 1-phosphate <=> Diphosphate + CDP-glucose (R00956, EC 2.7.7.33). Catalysed by glucose-1-phosphate cytidylyltransferase: rfbF (FAY22_09130).
* D-Glucose => D-Glucose 6-phosphate. ATP + D-Glucose <=> ADP + D-Glucose 6-phosphate (R00299, EC 2.7.1.2). Catalysed by glucokinase: FAY22_08410.
* D-Glucose 6-phosphate <=> D-Fructose 6-phosphate (R00771, EC 5.3.1.9). Catalysed by glucose-6-phosphate isomerase: FAY22_04555.
* UDP-glucose + D-Glucose 6-phosphate => alpha,alpha'-Trehalose 6-phosphate. UDP-glucose + alpha-D-Glucose 6-phosphate <=> UDP + alpha,alpha'-Trehalose 6-phosphate (R02737, EC 2.4.1.15). Catalysed by trehalose 6-phosphate synthase/phosphatase: FAY22_08425.
* alpha,alpha'-Trehalose 6-phosphate => alpha,alpha-Trehalose. alpha,alpha'-Trehalose 6-phosphate + H2O <=> alpha,alpha-Trehalose + Orthophosphate (R02778, EC 3.1.3.12). Catalysed by trehalose 6-phosphate phosphatase: otsB (FAY22_08420); trehalose 6-phosphate synthase/phosphatase: FAY22_08425.
* alpha-Maltose 1-phosphate => Amylose. alpha-Maltose 1-phosphate + Amylose(n) <=> Orthophosphate + Amylose(n+2) (R09994, EC 2.4.99.16). Catalysed by starch synthase (maltosyl-transferring): FAY22_05035.
* Starch <=> Dextrin + Maltose (R02112, EC 3.2.1.1). Catalysed by maltose alpha-D-glucosyltransferase / alpha-amylase: treS (FAY22_05040).
* Maltose => D-Glucose. Maltose + H2O <=> 2 D-Glucose (R00028, EC 3.2.1.20). Catalysed by alpha-glucosidase: FAY22_05030.
* Maltose <=> alpha,alpha-Trehalose (R01557, EC 5.4.99.16). Catalysed by maltose alpha-D-glucosyltransferase / alpha-amylase: treS.
* Maltose => D-Glucose + Amylose. Amylose + n D-Glucose <=> n Maltose (R05196, EC 2.4.1.25). Catalysed by 4-alpha-glucanotransferase: malQ.
* Maltodextrin => Maltose. Maltodextrin + H2O <=> Maltose (R11262, EC 3.2.1.1). Catalysed by maltose alpha-D-glucosyltransferase / alpha-amylase: treS.
* Sucrose => D-Glucose + D-Fructose. Sucrose + H2O <=> D-Fructose + D-Glucose (R00801, EC 3.2.1.20). Catalysed by alpha-glucosidase: FAY22_05030.
